MapMan bin: Protein modification > methylation > arginine N-methyltransferase activities
Species: Manihot esculenta
Database: MapMan bin assignment (MapMan store resource 540)
Identifier: 18.10.2
Parent bin: Protein modification > methylation
Child terms with annotated genes: Protein modification > methylation > arginine N-methyltransferase activities > type-I arginine N-methyltransferase (PRMT10) (1); Protein modification > methylation > arginine N-methyltransferase activities > type-II arginine N-methyltransferase (PRMT7) (1)

Protein modification > methylation > arginine N-methyltransferase activities > type-I arginine N-methyltransferase (PRMT10) (1):
- LOC110600161 (protein arginine N-methyltransferase PRMT10)

Protein modification > methylation > arginine N-methyltransferase activities > type-II arginine N-methyltransferase (PRMT7) (1):
LOC110603204
